5-phospho-alpha-D-ribose 1-diphosphate biosynthesis in Desulfoprunum benzoelyticum

Class: Metabolic intermediate biosynthesis. Proteins placed by automatic annotation (unreviewed entries).

Sub-pathway: 5-phospho-alpha-D-ribose 1-diphosphate from D-ribose 5-phosphate (route I)
Step 1 of 1: ribose-phosphate diphosphokinase (EC 2.7.6.1). Genes: prs (HNQ81_002510, A0A840V4G4)
  D-ribose 5-phosphate + ATP = 5-phospho-alpha-D-ribose 1-diphosphate + AMP + H(+) [RHEA:15609]
